# Naphthalene degradation - Rubrobacter xylanophilus
KEGG pathway rxy00626
Organism: Rubrobacter xylanophilus (Prokaryotes > Bacteria > Actinomycetota > Rubrobacter)
The steps and any description are KEGG's general ones. This genome's genes are matched to them by orthology.
Class: Metabolism > Xenobiotics biodegradation and metabolism

[Reactions]
- 1-Hydroxymethylnaphthalene => 1-Naphthaldehyde. 1-Hydroxymethylnaphthalene + NAD+ <=> 1-Naphthaldehyde + NADH + H+ (R06917, EC 1.1.1.1). Catalysed by alcohol dehydrogenase, propanol-preferring: Rxyl_0056.
- (2-Naphthyl)methanol => 2-Naphthaldehyde. (2-Naphthyl)methanol + NAD+ <=> 2-Naphthaldehyde + NADH + H+ (R06927, EC 1.1.1.1). Catalysed by alcohol dehydrogenase, propanol-preferring: Rxyl_0056.

[Compounds on the reference map, across all species]
Catechol; Succinyl-CoA; 2,5-Dihydroxybenzoate; Salicylate; Naphthalene; (2-Naphthyl)methanol; 2,3-Dihydroxytoluene; Naphthalene-1,2-diol; 1-Hydroxy-2-naphthoate; cis-1,2-Dihydronaphthalene-1,2-diol; Salicylaldehyde; trans-o-Hydroxybenzylidenepyruvate; 2-Hydroxychromene-2-carboxylate; 4-Methylcatechol; 1-Methylnaphthalene; cis-1,2-Dihydroxy-1,2-dihydro-8-methylnaphthalene; 1,2-Dihydroxy-8-methylnaphthalene; 2-Hydroxy-8-methylchromene-2-carboxylate; 2-Hydroxy-3-methylbenzalpyruvate; 3-Methylsalicylaldehyde; 3-Methylsalicylate; 1-Hydroxymethylnaphthalene; 1-Naphthaldehyde; 1-Naphthoic acid; cis-1,2-Dihydroxy-1,2-dihydro-8-carboxynaphthalene; 1,2-Dihydroxy-8-carboxynaphthalene; 2-Carboxy-2-hydroxy-8-carboxychromene; 2-Hydroxy-3-carboxybenzalpyruvate; 3-Formylsalicylic acid; 2-Hydroxyisophthalic acid; 2-Methylnaphthalene; 2-Naphthaldehyde; 4-Formylsalicylic acid; 2-Naphthoic acid; cis-1,2-Dihydroxy-1,2-dihydro-7-methylnaphthalene; 4-Methylsalicylate; cis-1,2-Dihydroxy-1,2-dihydro-7-hydroxymethylnaphthalene; 1,2-Dihydroxy-7-hydroxymethylnaphthalene; 2-Hydroxy-7-hydroxymethylchromene-2-carboxylate; 2-Hydroxy-4-hydroxymethylbenzalpyruvate; 4-Hydroxymethylsalicylaldehyde; 4-Hydroxymethylsalicylate; 4-Hydroxymethylcatechol; 5,6,7,8-Tetrahydro-2-naphthoic acid; cis-2-Carboxycyclohexyl-acetic acid; Decahydro-2-naphthoic acid; Tetralin; 2-Naphtylmethylsuccinic acid; Naphthyl-2-methyl-succinyl-CoA; Naphthyl-2-methylene-succinyl-CoA; Naphthyl-2-hydroxymethyl-succinyl CoA; Naphthyl-2-oxomethyl-succinyl-CoA; 2-Naphthoyl-CoA; 1,6-Naphthalenedisulfonic acid; 2,6-Naphthalenedisulfonic acid; 1,2-Dihydroxynaphthalene-6-sulfonate; (Z)-4-(2-Hydroxy-5-sulfonatophenyl)-2-oxo-3-butenoate; 5-Sulfosalicylate; 1-Naphthalenesulfonic acid; 2-Naphthalenesulfonic acid

[Related pathways]
- Tyrosine metabolism; Benzoate degradation; Xylene degradation
